Organism: Planococcus maitriensis. Proteins placed by automatic annotation (unreviewed entries).

Member: phosphatidylglycerol--prolipoprotein diacylglyceryl transferase (EC 2.5.1.145). Genes: lgt (DP119_12960, A0A365K264)
  L-cysteinyl-[prolipoprotein] + a 1,2-diacyl-sn-glycero-3-phospho-(1'-sn-glycerol) = an S-1,2-diacyl-sn-glyceryl-L-cysteinyl-[prolipoprotein] + sn-glycerol 1-phosphate + H(+) [RHEA:56712]

Pathway: lipoprotein biosynthesis (diacylglyceryl transfer) (protein modification) in Planococcus maitriensis.
